Photosynthesis > calvin cycle > phosphoglycerate kinase
Helianthus annuus, MapMan bin assignment (PLAZA 5.0)

Identifier: 1.2.2
Parent bin: Photosynthesis > calvin cycle

Genes assigned to this bin (1):
- HanXRQChr13g0408831
